Gluconeogenesis in Lentibacillus amyloliquefaciens LAM0015

Genome GCF_001307805.1 (Bacilli); 2 of 6 orthologous groups present.

- PckA, Phosphoenolpyruvate carboxykinase, ATP-dependent (COG1866; EC 4.1.1.49): AOX59_RS07330 (WP_068443951.1, 529 aa)
  oxaloacetate + ATP = phosphoenolpyruvate + ADP + CO2
- SuhB, Archaeal fructose-1,6-bisphosphatase (COG0483; EC 3.1.3.11): AOX59_RS01265 (WP_068440711.1, 269 aa)
  beta-D-fructose 1,6-bisphosphate + H2O = beta-D-fructose 6-phosphate + phosphate
Not found in this genome: PpsA (COG0574), PckG (COG1274), Fbp (COG0158), FbpC (COG3855)
